Homologous recombination - Hymenobacter volaticus
KEGG pathway hvl03440
Organism: Hymenobacter volaticus (Prokaryotes > Bacteria > Bacteroidota > Hymenobacter)
Derived from the reference map by orthology, which does not show that the pathway is active here.
Class: Genetic Information Processing > Replication and repair

Homologous recombination (HR) is essential for the accurate repair of DNA double-strand breaks (DSBs), potentially lethal lesions. HR takes place in the late S-G2 phase of the cell cycle and involves the generation of a single-stranded region of DNA, followed by strand invasion, formation of a Holliday junction, DNA synthesis using the intact strand as a template, branch migration and resolution. It is investigated that RecA/Rad51 family proteins play a central role. The breast cancer susceptibility protein Brca2 and the RecQ helicase BLM (Bloom syndrome mutated) are tumor suppressors that maintain genome integrity, at least in part, through HR.

[Genes]
* recJ (MUN86_23035): single-stranded-DNA-specific exonuclease RecJ [K07462; EC 3.1.-.-]
* MUN86_02195: single-stranded DNA-binding protein [K03111]
* MUN86_22975: DNA replication/repair protein RecF [K03629]
* recO (MUN86_02825): DNA repair protein RecO [K03584]
* recR (MUN86_05810): recombination mediator RecR [K06187]
* ruvA (MUN86_20595): Holliday junction branch migration protein RuvA [K03550]
* ruvB (MUN86_18625): Holliday junction branch migration DNA helicase RuvB [K03551; EC 5.6.2.4]
* ruvC (MUN86_07550): crossover junction endodeoxyribonuclease RuvC [K01159; EC 3.1.21.10]
* dnaE (MUN86_18030): DNA polymerase III subunit alpha [K02337; EC 2.7.7.7]
* dnaN (MUN86_08445): DNA polymerase III subunit beta [K02338; EC 2.7.7.7]
* dnaX (MUN86_03480): DNA polymerase III subunit gamma/tau [K02343; EC 2.7.7.7]
* holA (MUN86_11165): DNA polymerase III subunit delta [K02340; EC 2.7.7.7]
* MUN86_18485: DNA polymerase III subunit delta [K02341; EC 2.7.7.7]
* MUN86_01390: hypothetical protein [K02342; EC 2.7.7.7]
* MUN86_06870: 3'-5' exonuclease [K02342; EC 2.7.7.7]
* MUN86_10885: GIY-YIG nuclease family protein [K02342; EC 2.7.7.7]
* priA (MUN86_17115): primosomal protein N' [K04066; EC 5.6.2.4]
